# Lipopolysaccharide biosynthesis - Nautilia sp. PV-1
KEGG pathway nap00540
Organism: Nautilia sp. PV-1 (Prokaryotes > Bacteria > Campylobacterota > Nautilia)
Projected from a reference pathway through KEGG orthologs, so not all of it need apply to this organism.
Class: Metabolism > Glycan biosynthesis and metabolism

[KDO2-lipid A biosynthesis, Raetz pathway, LpxL-LpxM type (module M00060, partly present)]
Step 1: UDP-N-acetyl-alpha-D-glucosamine => UDP-3-O-(3-hydroxytetradecanoyl)-N-acetylglucosamine. (3R)-3-Hydroxytetradecanoyl-[acyl-carrier protein] + UDP-N-acetyl-alpha-D-glucosamine <=> Acyl-carrier protein + UDP-3-O-(3-hydroxytetradecanoyl)-N-acetylglucosamine (R04567, EC 2.3.1.129). Catalysed by UDP-N-acetylglucosamine acyltransferase: C3L23_00200.
Step 2: UDP-3-O-(3-hydroxytetradecanoyl)-N-acetylglucosamine => UDP-3-O-(3-hydroxytetradecanoyl)-D-glucosamine. UDP-3-O-(3-hydroxytetradecanoyl)-N-acetylglucosamine + H2O <=> UDP-3-O-(3-hydroxytetradecanoyl)-D-glucosamine + Acetate (R04587, EC 3.5.1.108). Catalysed by UDP-3-O-[3-hydroxymyristoyl] N-acetylglucosamine deacetylase: C3L23_08035.
Step 3: UDP-3-O-(3-hydroxytetradecanoyl)-D-glucosamine => UDP-2,3-bis(3-hydroxytetradecanoyl)glucosamine. UDP-3-O-(3-hydroxytetradecanoyl)-D-glucosamine + (3R)-3-Hydroxytetradecanoyl-[acyl-carrier protein] <=> UDP-2,3-bis(3-hydroxytetradecanoyl)glucosamine + Acyl-carrier protein (R04550, EC 2.3.1.191). Catalysed by UDP-3-O-[3-hydroxymyristoyl] glucosamine N-acyltransferase: lpxD (C3L23_04190).
Step 4: UDP-2,3-bis(3-hydroxytetradecanoyl)glucosamine => Lipid X. UDP-2,3-bis(3-hydroxytetradecanoyl)glucosamine + H2O <=> UMP + Lipid X (R04549, EC 3.6.1.54). Catalysed by UDP-2,3-diacylglucosamine hydrolase: C3L23_01840.
Step 5: UDP-2,3-bis(3-hydroxytetradecanoyl)glucosamine + Lipid X => Lipid A disaccharide. UDP-2,3-bis(3-hydroxytetradecanoyl)glucosamine + Lipid X <=> UDP + Lipid A disaccharide (R04606, EC 2.4.1.182). Catalysed by lipid-A-disaccharide synthase: C3L23_01820.
Step 6: Lipid A disaccharide => 2,3,2'3'-Tetrakis(3-hydroxytetradecanoyl)-D-glucosaminyl-1,6-beta-D-glucosamine 1,4'-bisphosphate. ATP + Lipid A disaccharide <=> ADP + 2,3,2'3'-Tetrakis(3-hydroxytetradecanoyl)-D-glucosaminyl-1,6-beta-D-glucosamine 1,4'-bisphosphate (R04657, EC 2.7.1.130). Catalysed by tetraacyldisaccharide 4'-kinase: C3L23_03195.
Step 7: 2,3,2'3'-Tetrakis(3-hydroxytetradecanoyl)-D-glucosaminyl-1,6-beta-D-glucosamine 1,4'-bisphosphate => 3-Deoxy-D-manno-octulosonyl-lipid IV(A). 2,3,2'3'-Tetrakis(3-hydroxytetradecanoyl)-D-glucosaminyl-1,6-beta-D-glucosamine 1,4'-bisphosphate + CMP-3-deoxy-D-manno-octulosonate <=> 3-Deoxy-D-manno-octulosonyl-lipid IV(A) + CMP (R04658, EC 2.4.99.12). Catalysed by 3-deoxy-D-manno-octulosonic-acid transferase: C3L23_07605.
Step 8: 3-Deoxy-D-manno-octulosonyl-lipid IV(A) => KDO2-lipid IVA. 3-Deoxy-D-manno-octulosonyl-lipid IV(A) + CMP-3-deoxy-D-manno-octulosonate <=> KDO2-lipid IVA + CMP (R05074, EC 2.4.99.13). Catalysed by 3-deoxy-D-manno-octulosonic-acid transferase: C3L23_07605.
Step 9: KDO2-lipid IVA => Lauroyl-KDO2-lipid IV(A). Dodecanoyl-[acyl-carrier protein] + KDO2-lipid IVA <=> Lauroyl-KDO2-lipid IV(A) + Acyl-carrier protein (R05146, EC 2.3.1.241). Catalysed by Kdo2-lipid IVA lauroyltransferase/acyltransferase: C3L23_08895.
Step 10: Lauroyl-KDO2-lipid IV(A) => KDO2-lipid A. Reaction R05075. No gene is listed for this step.

[Further reactions]
* 1-Dephospho-KDO2-lipid A => 1-PEtN-KDO2-lipid A. Phosphatidylethanolamine + 1-Dephospho-KDO2-lipid A <=> Diacylglycerol + 1-PEtN-KDO2-lipid A (R12202, EC 2.7.8.43). Catalysed by lipid A ethanolaminephosphotransferase: C3L23_01265.
* KDO2-lipid A => KDO2-lipid A 1-(2-aminoethyl diphosphate). Phosphatidylethanolamine + KDO2-lipid A <=> Diacylglycerol + KDO2-lipid A 1-(2-aminoethyl diphosphate) (R11555, EC 2.7.8.43). Catalysed by lipid A ethanolaminephosphotransferase: C3L23_01265.
* KDO2-lipid A 1-(2-aminoethyl diphosphate) => KDO2-lipid A 1,4'-bis(2-aminoethyl diphosphate). Phosphatidylethanolamine + KDO2-lipid A 1-(2-aminoethyl diphosphate) <=> Diacylglycerol + KDO2-lipid A 1,4'-bis(2-aminoethyl diphosphate) (R11557, EC 2.7.8.43). Catalysed by lipid A ethanolaminephosphotransferase: C3L23_01265.
* D-Arabinose 5-phosphate => 3-Deoxy-D-manno-octulosonate 8-phosphate. 3-Deoxy-D-manno-octulosonate 8-phosphate + Orthophosphate <=> Phosphoenolpyruvate + D-Arabinose 5-phosphate + H2O (R03254, EC 2.5.1.55). Catalysed by 2-dehydro-3-deoxyphosphooctonate aldolase (KDO 8-P synthase): C3L23_09425.
* 3-Deoxy-D-manno-octulosonate 8-phosphate => 3-Deoxy-D-manno-octulosonate. 3-Deoxy-D-manno-octulosonate 8-phosphate + H2O <=> 3-Deoxy-D-manno-octulosonate + Orthophosphate (R03350, EC 3.1.3.45). Catalysed by 3-deoxy-D-manno-octulosonate 8-phosphate phosphatase (KDO 8-P phosphatase): C3L23_06315.
* 3-Deoxy-D-manno-octulosonate => CMP-3-deoxy-D-manno-octulosonate. CTP + 3-Deoxy-D-manno-octulosonate <=> Diphosphate + CMP-3-deoxy-D-manno-octulosonate (R03351, EC 2.7.7.38). Catalysed by 3-deoxy-manno-octulosonate cytidylyltransferase (CMP-KDO synthetase): kdsB (C3L23_06445).
* Sedoheptulose 7-phosphate <=> D-glycero-beta-D-manno-Heptose 7-phosphate (R05645, EC 5.3.1.28). Catalysed by D-sedoheptulose 7-phosphate isomerase: gmhA (C3L23_08825).
* D-glycero-beta-D-manno-Heptose 7-phosphate => D-glycero-beta-D-manno-Heptose 1,7-bisphosphate. ATP + D-glycero-beta-D-manno-Heptose 7-phosphate <=> ADP + D-glycero-beta-D-manno-Heptose 1,7-bisphosphate (R05646, EC 2.7.1.167). Catalysed by D-beta-D-heptose 7-phosphate kinase / D-beta-D-heptose 1-phosphate adenosyltransferase: C3L23_08830.
* D-glycero-beta-D-manno-Heptose 1,7-bisphosphate => D-glycero-beta-D-manno-Heptose 1-phosphate. D-glycero-beta-D-manno-Heptose 1,7-bisphosphate + H2O <=> D-glycero-beta-D-manno-Heptose 1-phosphate + Orthophosphate (R05647, EC 3.1.3.82). Catalysed by D-glycero-D-manno-heptose 1,7-bisphosphate phosphatase: C3L23_08845.
* D-glycero-beta-D-manno-Heptose 1-phosphate => ADP-D-glycero-beta-D-manno-heptose. ATP + D-glycero-beta-D-manno-Heptose 1-phosphate <=> Diphosphate + ADP-D-glycero-beta-D-manno-heptose (R05644, EC 2.7.7.70). Catalysed by D-beta-D-heptose 7-phosphate kinase / D-beta-D-heptose 1-phosphate adenosyltransferase: C3L23_08830.
* ADP-D-glycero-beta-D-manno-heptose <=> ADP-L-glycero-beta-D-manno-heptose (R05176, EC 5.1.3.20). Catalysed by ADP-L-glycero-D-manno-heptose 6-epimerase: rfaD (C3L23_08840).
* Sedoheptulose 7-phosphate <=> D-glycero-alpha-D-manno-Heptose 7-phosphate (R09769, EC 5.3.1.28). Catalysed by D-sedoheptulose 7-phosphate isomerase: gmhA.
* D-glycero-alpha-D-manno-Heptose 1,7-bisphosphate => D-glycero-alpha-D-manno-Heptose 1-phosphate. D-glycero-alpha-D-manno-Heptose 1,7-bisphosphate + H2O <=> D-glycero-alpha-D-manno-Heptose 1-phosphate + Orthophosphate (R09771, EC 3.1.3.83). Catalysed by D-glycero-D-manno-heptose 1,7-bisphosphate phosphatase: C3L23_08845.
* Octadecanoyl-[acyl-carrier protein] + H. pylori KDO2-lipid IVA <=> Stearoyl-KDO2-lipid IVA + Acyl-carrier protein (R12193, EC 2.3.1.-). Catalysed by Kdo2-lipid IVA lauroyltransferase/acyltransferase: C3L23_08895.
* D-Arabinose 5-phosphate <=> D-Ribulose 5-phosphate (R01530, EC 5.3.1.13). Catalysed by arabinose-5-phosphate isomerase: C3L23_08255.
* 3-Deoxy-D-manno-octulosonyl-lipid IV(A) + CMP-3-deoxy-D-manno-octulosonate <=> Di[3-deoxy-D-manno-octulosonyl]-lipid IV(A) + CMP (R06285, EC 2.4.99.13). Catalysed by 3-deoxy-D-manno-octulosonic-acid transferase: C3L23_07605.

[Other genes on the map]
* C3L23_08900: hypothetical protein [K02841; EC 2.4.99.23]
* C3L23_08540: hypothetical protein [K02843; EC 2.4.99.24]
* waaF (C3L23_08850): lipopolysaccharide heptosyltransferase II [K02843; EC 2.4.99.24]
* rfaQ (C3L23_08885): putative lipopolysaccharide heptosyltransferase III [K02849; EC 2.4.99.25]
* C3L23_08875: heptosyltransferase [K02849; EC 2.4.99.25]
* C3L23_08855: glycosyl transferase [K02844; EC 2.4.1.-]
* C3L23_08860: hypothetical protein [K02847; EC 2.4.99.26]
